XMP biosynthesis via de novo pathway in Flavobacterium columnare

Class: Purine metabolism. Proteins placed by automatic annotation (unreviewed entries).

Sub-pathway: XMP from IMP
Step 1 of 1: IMP dehydrogenase (EC 1.1.1.205). Genes: guaB (EH230_03950, A0A437U924)
  IMP + NAD(+) + H2O = XMP + NADH + H(+) [RHEA:11708]
